D-gluconate degradation in Eremothecium gossypii ATCC 10895

Class: Carbohydrate acid metabolism. Proteins placed by automatic annotation (unreviewed entries).

Member: gluconokinase (EC 2.7.1.12). Genes: AGOS_ADR164C (Q759V8)
  D-gluconate + ATP = 6-phospho-D-gluconate + ADP + H(+) [RHEA:19433]
